# Photosynthesis > photophosphorylation > photosystem II > LHC-II complex > component LHCb6

Organism: Eucalyptus grandis
Source: MapMan bin assignment (PLAZA 5.0)

Genes assigned to this bin (2):
- LOC104419918 (chlorophyll a-b binding protein CP24 10A, chloroplastic)
- LOC104452817 (chlorophyll a-b binding protein CP24 10A, chloroplastic)

Identifier: 1.1.1.1.4
Parent bin: Photosynthesis > photophosphorylation > photosystem II > LHC-II complex
